Pathway: Biosynthesis of unsaturated fatty acids - Aeromonas jandaei
KEGG pathway ajd01040
Organism: Aeromonas jandaei (Prokaryotes > Bacteria > other Gammaproteobacteria > Aeromonas)
Genes are placed on KEGG's reference pathway by orthology. The organism may not use every step.
Only part of this genome's gene assignments is listed here.
Class: Metabolism > Lipid metabolism

Reactions:
- Palmitoyl-CoA => Hexadecanoic acid. Palmitoyl-CoA + H2O <=> CoA + Hexadecanoic acid (R01274, EC 3.1.2.2, 3.1.2.20, 3.1.2.-). Catalysed by acyl-CoA thioesterase I: I6H43_15555; acyl-CoA thioesterase II: tesB (I6H43_03925); acyl-CoA thioesterase: yciA (I6H43_03475).
- Stearoyl-CoA => Oleoyl-CoA. Stearoyl-CoA + 2 Ferrocytochrome b5 + Oxygen + 2 H+ <=> Oleoyl-CoA + 2 Ferricytochrome b5 + 2 H2O (R02222, EC 1.14.19.1). Catalysed by stearoyl-CoA desaturase (Delta-9 desaturase): I6H43_08935.
- Palmitoyl-CoA => Palmitoleoyl-CoA. Palmitoyl-CoA + 2 Ferrocytochrome b5 + Oxygen + 2 H+ <=> Palmitoleoyl-CoA + 2 Ferricytochrome b5 + 2 H2O (R12173, EC 1.14.19.1). Catalysed by stearoyl-CoA desaturase (Delta-9 desaturase): I6H43_08935.
